A KEGG organism pathway
Organism: Felis catus (domestic cat) (Eukaryotes > Animals > Mammals > Carnivora)
The steps and any description are KEGG's general ones. This genome's genes are matched to them by orthology.

Interactions and regulation (reference wiring, genes placed by orthology):
DLL1/DLL4/DLL3 activates NOTCH3.
NOTCH3 activates the complex of MAML3/MAML1/MAML2 + RBPJL/RBPJ and the complex of NFKB1 + RELA.
The complex of NFKB1 + RELA induces expression of IFNG.
The complex of MAML3/MAML1/MAML2 + RBPJL/RBPJ induces expression of TBX21.
IFNG activates IFNGR1/IFNGR2.
IFNGR1/IFNGR2 activates STAT1.
IFNGR1/IFNGR2 binds JAK1/JAK2.
STAT1 induces expression of TBX21, IFNG and IL12RB1/IL12RB2.
IL12A/IL12B activates IL12RB1/IL12RB2.
IL12RB1/IL12RB2 activates STAT4.
IL12RB1/IL12RB2 binds JAK2 and TYK2.
STAT4 induces expression of TBX21, IFNG and IL12RB1/IL12RB2.
CD4 binds LCK.
LCK activates ZAP70.
ZAP70 activates LAT.
LAT activates PLCG1.
PLCG1 activates D-myo-Inositol 1,4,5-trisphosphate and Diacylglycerol.
Diacylglycerol activates PRKCQ.
PRKCQ indirectly activates CHUK/IKBKB/IKBKG.
CHUK/IKBKB/IKBKG phosphorylates NFKBIB/NFKBIA/NFKBIE.
Calcium cation activates PPP3CB group (PPP3CB, PPP3CC, PPP3CA, PPP3R1, PPP3R2).
PPP3CB group activates NFATC2/NFATC1/NFATC3 by dephosphorylation.
NFATC2/NFATC1/NFATC3 induces expression of TBX21, IFNG, IL12RB1/IL12RB2, GATA3, IL2RA, IL4R, IL4, IL2, IL5 and IL13.
DRA group (DRA, 101082653 [MHC2], 101082906 [MHC2], 101084108 [MHC2], 101084962 [MHC2], 101088734 [MHC2], 101090265 [MHC2], 101090518 [MHC2], 101090771 [MHC2], 101098301 [MHC2], FECA-DRB, 111556169 [MHC2], 111556173 [MHC2], 111556176 [MHC2], 111558969 [MHC2], 111558970 [MHC2], 111560440 [MHC2], 111560441 [MHC2], 111560443 [MHC2], 111560444 [MHC2], 111560445 [MHC2]) activates the complex of 111559549 [TRBV] + CD247.
The complex of 111559549 [TRBV] + CD247 binds ZAP70.
MAPK1/MAPK3 activates FOS by phosphorylation.
FOS induces expression of TBX21, IFNG, IL12RB1/IL12RB2, GATA3, IL2RA, IL4R, IL4, IL2, IL5 and IL13.
NFKB1/RELA dissociates from NFKBIB/NFKBIA/NFKBIE.
NFKB1/RELA induces expression of TBX21, IFNG, IL12RB1/IL12RB2, GATA3, IL2RA, IL4R, IL4, IL2, IL5 and IL13.
IL2 activates IL2RA/IL2RB/IL2RG.
IL2RA/IL2RB/IL2RG activates STAT5A/STAT5B.
IL2RA/IL2RB/IL2RG binds JAK1/JAK3.
STAT5A/STAT5B induces expression of GATA3, IL2RA, IL4R, IL4 and IL2.
MAPK13 group (MAPK13, MAPK14, MAPK11, MAPK12) activates JUN by phosphorylation.
JUN induces expression of TBX21, IFNG, IL12RB1/IL12RB2, GATA3, IL2RA, IL4R, IL4, IL2, IL5 and IL13.
MAPK9/MAPK8/MAPK10 activates JUN by phosphorylation.
IL4 activates IL4R.
IL4R activates STAT6.
IL4R binds JAK1/JAK3.
STAT6 induces expression of GATA3, IL2RA, IL4R, IL4 and IL2.
GATA3 induces expression of GATA3, IL2RA, IL4R, IL4, IL2, IL5, IL13 and MAF.
GATA3 inhibits TBX21.
GATA3 represses expression of IL12RB1/IL12RB2.
TBX21 induces expression of IFNG and IL12RB1/IL12RB2.
TBX21 represses expression of GATA3 and IL4.
TBX21 binds RUNX3.
JAG1/JAG2 activates NOTCH1/NOTCH2.
NOTCH1/NOTCH2 activates the complex of MAML3/MAML1/MAML2 + RBPJL/RBPJ.
The complex of MAML3/MAML1/MAML2 + RBPJL/RBPJ induces expression of GATA3 and IL4.
MAF induces expression of IL2RA, IL4R and IL4.

Genes:
PLCG1 (101092925): 1-phosphatidylinositol 4,5-bisphosphate phosphodiesterase gamma-1 isoform X1 [K01116; EC 3.1.4.11]
NFKB1 (100142683): nuclear factor NF-kappa-B p105 subunit isoform X1 [K02580]
NFKBIB (101099259): LOW QUALITY PROTEIN: NF-kappa-B inhibitor beta [K02581]
NOTCH1 (101094384): neurogenic locus notch homolog protein 1 [K02599]
PPP3CB (101086926): serine/threonine-protein phosphatase 2B catalytic subunit beta isoform isoform X1 [K04348; EC 3.1.3.16]
PPP3CC (101093097): serine/threonine-protein phosphatase 2B catalytic subunit gamma isoform isoform X2 [K04348; EC 3.1.3.16]
PPP3CA (101097144): serine/threonine-protein phosphatase 2B catalytic subunit alpha isoform isoform X1 [K04348; EC 3.1.3.16]
MAPK1 (101087614): mitogen-activated protein kinase 1 [K04371; EC 2.7.11.24]
MAPK3 (101087958): mitogen-activated protein kinase 3 [K04371; EC 2.7.11.24]
FOS (493935): proto-oncogene c-Fos [K04379]
MAPK9 (101084765): mitogen-activated protein kinase 9 isoform X1 [K04440; EC 2.7.11.24]
MAPK8 (101091310): mitogen-activated protein kinase 8 isoform X1 [K04440; EC 2.7.11.24]
MAPK10 (101101463): mitogen-activated protein kinase 10 isoform X1 [K04440; EC 2.7.11.24]
MAPK13 (101091536): mitogen-activated protein kinase 13 isoform X1 [K04441; EC 2.7.11.24]
MAPK14 (101101135): mitogen-activated protein kinase 14 isoform X1 [K04441; EC 2.7.11.24]
MAPK11 (105260786): mitogen-activated protein kinase 11 isoform X1 [K04441; EC 2.7.11.24]
MAPK12 (111556320): mitogen-activated protein kinase 12 [K04441; EC 2.7.11.24]
NFATC1 (101101259): nuclear factor of activated T-cells, cytoplasmic 1 isoform X3 [K04446]
JAK2 (101088959): tyrosine-protein kinase JAK2 isoform X2 [K04447; EC 2.7.10.2]
JUN (101097261): transcription factor AP-1 [K04448]
CHUK (101095617): inhibitor of nuclear factor kappa-B kinase subunit alpha isoform X1 [K04467; EC 2.7.11.10]
IFNG (493965): interferon gamma precursor [K04687]
NFKBIA (101090622): NF-kappa-B inhibitor alpha [K04734]
RELA (101096604): transcription factor p65 [K04735]
IL12RB1 (101093085): LOW QUALITY PROTEIN: interleukin-12 receptor subunit beta-1 [K05063]
IL12RB2 (101088012): interleukin-12 receptor subunit beta-2 isoform X1 [K05064]
IL2RA (493953): interleukin-2 receptor subunit alpha precursor [K05068]
IL2RB (101092622): interleukin-2 receptor subunit beta isoform X1 [K05069]
IL2RG (101090239): cytokine receptor common subunit gamma [K05070]
IL4R (101096277): interleukin-4 receptor subunit alpha [K05071]
IFNGR1 (101086811): interferon gamma receptor 1 [K05132]
IFNGR2 (101092286): interferon gamma receptor 2 isoform X1 [K05133]
IL12A (493741): interleukin-12 subunit alpha precursor [K05406]
IL12B (768273): interleukin-12 subunit beta precursor [K05425]
IL5 (493803): interleukin-5 precursor [K05428]
IL2 (751114): interleukin-2 precursor [K05429]
IL4 (751514): interleukin-4 precursor [K05430]
IL13 (101084678): interleukin-13 isoform X2 [K05435]
LCK (101098805): tyrosine-protein kinase Lck isoform X2 [K05856; EC 2.7.10.2]
NFKBIE (101096065): NF-kappa-B inhibitor epsilon [K05872]
DLL1 (101083683): delta-like protein 1 [K06051]
DLL4 (101086978): delta-like protein 4 [K06051]
DLL3 (101095456): delta-like protein 3 [K06051]
JAG1 (101093427): protein jagged-1 [K06052]
RBPJL (101088656): recombining binding protein suppressor of hairless-like protein isoform X1 [K06053]
RBPJ (101100207): recombining binding protein suppressor of hairless isoform X2 [K06053]
MAML3 (101090687): mastermind-like protein 3 isoform X1 [K06061]
MAML1 (101096441): mastermind-like protein 1 [K06061]
MAML2 (101101664): mastermind-like protein 2 isoform X1 [K06061]
PPP3R1 (101090344): calcineurin subunit B type 1 isoform X2 [K06268]
PPP3R2 (101097765): calcineurin subunit B type 2 [K06268]
CD3D (101083107): T-cell surface glycoprotein CD3 delta chain isoform X1 [K06450]
CD3E (493936): T-cell surface glycoprotein CD3 epsilon chain precursor [K06451]
CD3G (101089292): T-cell surface glycoprotein CD3 gamma chain [K06452]
CD247 (101080604): T-cell surface glycoprotein CD3 zeta chain isoform X1 [K06453]
CD4 (493775): T-cell surface glycoprotein CD4 precursor [K06454]
DRA (100169654): MHC class II antigen DRA precursor [K06752]
101082653: DLA class II histocompatibility antigen, DR-1 beta chain [K06752]
101082906: HLA class II histocompatibility antigen, DO beta chain isoform X2 [K06752]
101084108: HLA class II histocompatibility antigen, DM alpha chain [K06752]
101084962: HLA class II histocompatibility antigen, DP beta 1 chain [K06752]
101088734: MHC class II antigen [K06752]
DRA (101088996): HLA class II histocompatibility antigen, DR alpha chain-like precursor [K06752]
101090265: HLA class II histocompatibility antigen, DM beta chain isoform X1 [K06752]
101090518: MHC class II antigen [K06752]
101090771: MHC class II antigen [K06752]
101098301: MHC class II antigen [K06752]
FECA-DRB (102899262): DLA class II histocompatibility antigen, DR-1 beta chain-like [K06752]
111556169: MHC class II antigen [K06752]
111556173: MHC class II antigen [K06752]
111556176: MHC class II antigen [K06752]
111558969: MHC class II antigen [K06752]
111558970: HLA class II histocompatibility antigen, DR alpha chain-like [K06752]
111560440: DLA class II histocompatibility antigen, DR-1 beta chain-like [K06752]
111560441: MHC class II antigen [K06752]
111560443: MHC class II antigen [K06752]
111560444: HLA class II histocompatibility antigen, DO alpha chain-like [K06752]
111560445: LOW QUALITY PROTEIN: HLA class II histocompatibility antigen, DP alpha 1 chain-like [K06752]
IKBKB (100142682): inhibitor of nuclear factor kappa-B kinase subunit beta isoform X2 [K07209; EC 2.7.11.10]
IKBKG (101086544): NF-kappa-B essential modulator isoform X1 [K07210]
ZAP70 (101097059): tyrosine-protein kinase ZAP-70 isoform X2 [K07360; EC 2.7.10.2]
LAT (101093319): linker for activation of T-cells family member 1 isoform X1 [K07362]
MAF (102900229): transcription factor Maf [K09035]
RUNX3 (101080466): runt-related transcription factor 3 [K09279]
TBX21 (101097604): T-box transcription factor TBX21 [K10166]
111559549: uncharacterized protein LOC111559549 [K10785]
JAK1 (101084377): tyrosine-protein kinase JAK1 [K11217; EC 2.7.10.2]
JAK3 (101092339): tyrosine-protein kinase JAK3 [K11218; EC 2.7.10.2]
TYK2 (101090171): non-receptor tyrosine-protein kinase TYK2 [K11219; EC 2.7.10.2]
STAT1 (101084561): signal transducer and activator of transcription 1-alpha/beta [K11220]
STAT4 (101080650): signal transducer and activator of transcription 4 isoform X6 [K11222]
STAT5A (101090913): signal transducer and activator of transcription 5A isoform X1 [K11223]
STAT5B (101090663): LOW QUALITY PROTEIN: signal transducer and activator of transcription 5B [K11224]
STAT6 (101089873): signal transducer and activator of transcription 6 [K11225]
NFATC2 (101080520): nuclear factor of activated T-cells, cytoplasmic 2 isoform X1 [K17332]
NFATC3 (101083728): nuclear factor of activated T-cells, cytoplasmic 3 isoform X1 [K17333]
GATA3 (101083271): trans-acting T-cell-specific transcription factor GATA-3 isoform X1 [K17895]
PRKCQ (101100730): protein kinase C theta type isoform X1 [K18052; EC 2.7.11.13]
NOTCH2 (101091800): neurogenic locus notch homolog protein 2 isoform X1 [K20994]
NOTCH3 (101088469): neurogenic locus notch homolog protein 3 [K20995]
JAG2 (101089198): protein jagged-2 isoform X1 [K21635]

Name of this pathway: Th1 and Th2 cell differentiation - Felis catus (domestic cat)
KEGG pathway fca04658
Class: Organismal Systems > Immune system

Immunity to different classes of microorganisms is orchestrated by separate lineages of effector T helper (TH)-cells, which differentiate from naive CD4+ precursor cells in response to cues provided by antigen presenting cells (APC) and include T helper type 1 (Th1) and Th2. Th1 cells are characterized by the transcription factor T-bet and signal transducer and activator of transcription (STAT) 4, and the production of IFN-gamma. These cells stimulate strong cell-mediated immune responses, particularly against intracellular pathogens. On the other hand, transcription factors like GATA-3 and STAT6 drive the generation of Th2 cells that produce IL-4, IL-5 and IL-13 and are necessary for inducing the humoral response to combat parasitic helminths (type 2 immunity) and isotype switching to IgG1 and IgE. The balance between Th1/Th2 subsets determines the susceptibility to disease states, where the improper development of Th2 cells can lead to allergy, while an overactive Th1 response can lead to autoimmunity.
